MapMan bin: RNA processing > organelle machinery > pre-mRNA splicing > plastidial RNA splicing > group-II intron splicing > CRS2-CAF splicing factor complexes > component CRS2
Species: Trifolium pratense
Database: MapMan bin assignment (PLAZA 5.0)
Identifier: 16.11.4.1.1.9.1
Parent bin: RNA processing > organelle machinery > pre-mRNA splicing > plastidial RNA splicing > group-II intron splicing > CRS2-CAF splicing factor complexes

Genes assigned to this bin (1):
- TPR.G31537
